A KEGG organism pathway
Organism: Candidatus Nesciobacter abundans (Prokaryotes > Bacteria > Alphaproteobacteria > Nesciobacter)
Genes are placed on KEGG's reference pathway by orthology. The organism may not use every step.
Only part of this genome's gene assignments is listed here.

[Genes]
  mnmA (FZC36_01275): tRNA-uridine 2-sulfurtransferase [K00566; EC 2.8.1.13]

The pathway described above: Sulfur relay system - Candidatus Nesciobacter abundans
KEGG pathway nabu04122
Class: Genetic Information Processing > Folding, sorting and degradation
